RNA processing > organelle machinery > RNA modification > C-to-U RNA editing > PPR-type RNA editing factor activities > RNA editing factor (SEL1/PDM1)
Miscanthus sinensis, MapMan bin assignment (PLAZA 5.0)

Identifier: 16.11.3.3.4.39
Parent bin: RNA processing > organelle machinery > RNA modification > C-to-U RNA editing > PPR-type RNA editing factor activities

Genes assigned to this bin (2):
- Misin01G259200
- Misin02G251400
